Pathway: Monobactam biosynthesis - Yersinia similis
KEGG pathway ysi00261
Organism: Yersinia similis (Prokaryotes > Bacteria > Enterobacteria > Yersinia)
The steps and any description are KEGG's general ones. This genome's genes are matched to them by orthology.
Class: Metabolism > Biosynthesis of other secondary metabolites

[Reactions]
* L-Aspartate => 4-Phospho-L-aspartate. ATP + L-Aspartate <=> ADP + 4-Phospho-L-aspartate (R00480, EC 2.7.2.4). Catalysed by aspartate kinase: BF17_05935; bifunctional aspartokinase / homoserine dehydrogenase 1: thrA (BF17_11290); bifunctional aspartokinase / homoserine dehydrogenase 2: metL (BF17_08480).
* Sulfate => Adenylyl sulfate. ATP + Sulfate <=> Diphosphate + Adenylyl sulfate (R00529, EC 2.7.7.4). Catalysed by sulfate adenylyltransferase subunit 1: cysN (BF17_12135); sulfate adenylyltransferase subunit 2: BF17_12130.
* Pyruvate + L-Aspartate 4-semialdehyde => (2S,4S)-4-Hydroxy-2,3,4,5-tetrahydrodipicolinate. L-Aspartate 4-semialdehyde + Pyruvate <=> (2S,4S)-4-Hydroxy-2,3,4,5-tetrahydrodipicolinate + H2O (R10147, EC 4.3.3.7). Catalysed by 4-hydroxy-tetrahydrodipicolinate synthase: BF17_23450.
* (2S,4S)-4-Hydroxy-2,3,4,5-tetrahydrodipicolinate => 2,3,4,5-Tetrahydrodipicolinate. 2,3,4,5-Tetrahydrodipicolinate + NAD+ + H2O <=> (2S,4S)-4-Hydroxy-2,3,4,5-tetrahydrodipicolinate + NADH + H+ (R04198, EC 1.17.1.8). Catalysed by 4-hydroxy-tetrahydrodipicolinate reductase: BF17_11385.
* (2S,4S)-4-Hydroxy-2,3,4,5-tetrahydrodipicolinate => 2,3,4,5-Tetrahydrodipicolinate. 2,3,4,5-Tetrahydrodipicolinate + NADP+ + H2O <=> (2S,4S)-4-Hydroxy-2,3,4,5-tetrahydrodipicolinate + NADPH + H+ (R04199, EC 1.17.1.8). Catalysed by 4-hydroxy-tetrahydrodipicolinate reductase: BF17_11385.

[Other genes on the map]
* BF17_06835: aspartate-semialdehyde dehydrogenase [K00133; EC 1.2.1.11]
